Nitrogen metabolism - Fructilactobacillus myrtifloralis
KEGG pathway fmt00910
Organism: Fructilactobacillus myrtifloralis (Prokaryotes > Bacteria > Bacilli > Fructilactobacillus)
Derived from the reference map by orthology, which does not show that the pathway is active here.
Only part of this genome's gene assignments is listed here.
Class: Metabolism > Energy metabolism

## Reactions
- Ammonia => L-Glutamine. ATP + L-Glutamate + Ammonia <=> ADP + Orthophosphate + L-Glutamine (R00253, EC 6.3.1.2). Catalysed by glutamine synthetase: glnA (M3M35_06255).
